Isoprenoid biosynthesis in Flavivirga eckloniae ECD14

Genome GCF_002886045.1 (Bacteroidota); 6 of 18 orthologous groups present.

- GpsA, Glycerol-3-phosphate dehydrogenase (COG0240; EC 1.1.1.94): C1H87_RS13490 (WP_102756318.1, 333 aa)
- HMG1, Hydroxymethylglutaryl-CoA reductase (COG1257; EC 1.1.1.34): C1H87_RS07610 (WP_102755239.1, 440 aa)
- ERG12, Mevalonate kinase (COG1577; EC 2.7.1.36): C1H87_RS07615 (WP_102755240.1, 458 aa), C1H87_RS16390 (WP_102756855.1, 309 aa)
- MVD1, Mevalonate pyrophosphate decarboxylase (COG3407; EC 4.1.1.33): C1H87_RS16385 (WP_102756854.1, 369 aa)
- Idi, Isopentenyldiphosphate isomerase (COG1443; EC 5.3.3.2): C1H87_RS05760 (WP_102754906.1, 173 aa), C1H87_RS21340 (WP_102757761.1, 184 aa)
- IspA, Geranylgeranyl pyrophosphate synthase (COG0142; EC 2.5.1.10): C1H87_RS09975 (WP_102755663.1, 324 aa), C1H87_RS16015 (WP_102756783.1, 325 aa), C1H87_RS21960 (WP_102757878.1, 289 aa)
Not found in this genome: GlpA (COG0578), DAK1 (COG2376), GldA (COG0371), PksG (COG3425), ERG8 (COG3890), LldD (COG1304), Dxr (COG0743), IspD (COG1211), IspE (COG1947), IspF (COG0245), IspG (COG0821), IspH (COG0761)
